One subsystem of Aliivibrio_sp__A16_bc60__testmultiplegenomes_RAST_fbamodel_SEED_model (TheMEMOLab/SalmonMicrobialGenomeAtlas_SMGA), a genome-scale metabolic model of Aliivibrio sp.: 27 reactions and 44 genes.
The model file names no subsystems; reactions are grouped by the subsystem or pathway that their identifiers have in BiGG, VMH, KEGG or MetaCyc, so a group may be only a fragment of its pathway.

reaction | equation | compartment | EC | gene rule | PMID
Creatinine iminohydrolase | H2O + H+ + Creatinine <=> NH3 + N-Methylhydantoin | cytosol_0 | 3.5.4.1, 3.5.4.21 | Aliivibrio_sp._A16_bc60__testmultiplegenomes.RAST.CDS.1138 | -
L-Arginine iminohydrolase | H2O + L-Arginine => NH3 + Citrulline | cytosol_0 | 3.5.3.6 | Aliivibrio_sp._A16_bc60__testmultiplegenomes.RAST.CDS.199 | -
N-acetyl-L-citrulline amidohydrolase | H2O + N-Acetyl-L-citrulline <=> Acetate + Citrulline | cytosol_0 | 3.5.1.16 | Aliivibrio_sp._A16_bc60__testmultiplegenomes.RAST.CDS.346 | -
N2-Acetyl-L-ornithine amidohydrolase | H2O + N-Acetylornithine <=> Acetate + Ornithine | cytosol_0 | 3.5.1.14, 3.5.1.16 | Aliivibrio_sp._A16_bc60__testmultiplegenomes.RAST.CDS.346 | -
L ornithine carboxy lyase putrescine forming | Ornithine + H+ => CO2 + Putrescine | cytosol_0 | 4.1.1.17 | Aliivibrio_sp._A16_bc60__testmultiplegenomes.RAST.CDS.2842 | -
carboxyspermidine NADP plus oxidoreductase | NADPH + H+ + Putrescine + L-Aspartate4-semialdehyde <=> H2O + NADP + (2S)-2-amino-5-[(3-aminopropyl)amino]pentanoate | cytosol_0 | 1.5.1.-, 1.5.1.43 | Aliivibrio_sp._A16_bc60__testmultiplegenomes.RAST.CDS.2398 | -
carboxyspermidine carboxy-lyase (spermidine-forming) | H+ + (2S)-2-amino-5-[(3-aminopropyl)amino]pentanoate => CO2 + Spermidine | cytosol_0 | 4.1.1.-, 4.1.1.96 | Aliivibrio_sp._A16_bc60__testmultiplegenomes.RAST.CDS.2397 | -
Carbamoyl-phosphate:L-ornithine carbamoyltransferase | Ornithine + Carbamoylphosphate => Phosphate + H+ + Citrulline | cytosol_0 | 2.1.3.3 | Aliivibrio_sp._A16_bc60__testmultiplegenomes.RAST.CDS.200 | -
Proline dehydrogenase | FAD + L-Proline <=> FADH2 + 1-Pyrroline-5-carboxylate | cytosol_0 | 1.5.99.8 | Aliivibrio_sp._A16_bc60__testmultiplegenomes.RAST.CDS.3433 | -
L-Proline:NADP+ 5-oxidoreductase | NADP + L-Proline <=> NADPH + 2 H+ + 1-Pyrroline-5-carboxylate | cytosol_0 | 1.5.1.2 | Aliivibrio_sp._A16_bc60__testmultiplegenomes.RAST.CDS.175 | -
L-Proline:NAD+ 5-oxidoreductase | NAD + L-Proline <=> NADH + 2 H+ + 1-Pyrroline-5-carboxylate | cytosol_0 | 1.5.1.2 | Aliivibrio_sp._A16_bc60__testmultiplegenomes.RAST.CDS.175 | -
L arginine carboxy lyase agmatine forming | L-Arginine + H+ => CO2 + Agmatine | cytosol_0 | 4.1.1.19 | Aliivibrio_sp._A16_bc60__testmultiplegenomes.RAST.CDS.3413 | -
Agmatine amidinohydrolase | H2O + Agmatine => Urea + Putrescine | cytosol_0 | 3.5.3.11 | Aliivibrio_sp._A16_bc60__testmultiplegenomes.RAST.CDS.3414 | -
succinyl-CoA:L-arginine N2-succinyltransferase | L-Arginine + Succinyl-CoA => CoA + H+ + N2-Succinyl-L-arginine | cytosol_0 | 2.3.1.109 | Aliivibrio_sp._A16_bc60__testmultiplegenomes.RAST.CDS.321 | -
N2-succinyl-L-arginine iminohydrolase (decarboxylating) | 2 H2O + 2 H+ + N2-Succinyl-L-arginine => CO2 + 2 NH3 + N2-Succinyl-L-ornithine | cytosol_0 | 2.6.1.69, 3.5.3.23 | Aliivibrio_sp._A16_bc60__testmultiplegenomes.RAST.CDS.3390 | -
N2-succinyl-L-ornithine:2-oxoglutarate 5-aminotransferase | 2-Oxoglutarate + N2-Succinyl-L-ornithine <=> L-Glutamate + N-Succinyl-L-glutamate 5-semialdehyde | cytosol_0 | 2.6.1.13, 2.6.1.81 | Aliivibrio_sp._A16_bc60__testmultiplegenomes.RAST.CDS.322 or Aliivibrio_sp._A16_bc60__testmultiplegenomes.RAST.CDS.323 | -
ATP:L-glutamate 5-phosphotransferase | ATP + L-Glutamate => ADP + L-Glutamyl 5-phosphate | cytosol_0 | 2.7.2.11 | Aliivibrio_sp._A16_bc60__testmultiplegenomes.RAST.CDS.1362 | -
L glutamate 5 semialdehyde NADP plus 5 oxidoreductase phosphorylating | NADPH + H+ + L-Glutamyl 5-phosphate => NADP + Phosphate + L-Glutamate5-semialdehyde | cytosol_0 | 1.2.1.41 | Aliivibrio_sp._A16_bc60__testmultiplegenomes.RAST.CDS.1363 | -
L-glutamate 5-semialdehyde dehydratase (spontaneous) | L-Glutamate5-semialdehyde => H2O + H+ + 1-Pyrroline-5-carboxylate | cytosol_0 | - | unknown gene | -
L-Glutamate 5-semialdehyde:NAD+ oxidoreductase | H2O + NAD + L-Glutamate5-semialdehyde => NADH + L-Glutamate + 2 H+ | cytosol_0 | 1.2.1.88, 1.5.1.12 | Aliivibrio_sp._A16_bc60__testmultiplegenomes.RAST.CDS.3433 | -
Acetyl-CoA:L-glutamate N-acetyltransferase | Acetyl-CoA + L-Glutamate => CoA + H+ + N-Acetyl-L-glutamate | cytosol_0 | 2.3.1.1 | (Aliivibrio_sp._A16_bc60__testmultiplegenomes.RAST.CDS.342 or Aliivibrio_sp._A16_bc60__testmultiplegenomes.RAST.CDS.1194) or (Aliivibrio_sp._A16_bc60__testmultiplegenomes.RAST.CDS.2072 or Aliivibrio_sp._A16_bc60__testmultiplegenomes.RAST.CDS.3858 or Aliivibrio_sp._A16_bc60__testmultiplegenomes.RAST.CDS.3876 or Aliivibrio_sp._A16_bc60__testmultiplegenomes.RAST.CDS.3086 or Aliivibrio_sp._A16_bc60__testmultiplegenomes.RAST.CDS.3932 or Aliivibrio_sp._A16_bc60__testmultiplegenomes.RAST.CDS.2076 or Aliivibrio_sp._A16_bc60__testmultiplegenomes.RAST.CDS.3989 or Aliivibrio_sp._A16_bc60__testmultiplegenomes.RAST.CDS.3949 or Aliivibrio_sp._A16_bc60__testmultiplegenomes.RAST.CDS.3779 or Aliivibrio_sp._A16_bc60__testmultiplegenomes.RAST.CDS.3850 or Aliivibrio_sp._A16_bc60__testmultiplegenomes.RAST.CDS.3828 or Aliivibrio_sp._A16_bc60__testmultiplegenomes.RAST.CDS.3967 or Aliivibrio_sp._A16_bc60__testmultiplegenomes.RAST.CDS.3931 or Aliivibrio_sp._A16_bc60__testmultiplegenomes.RAST.CDS.3745 or Aliivibrio_sp._A16_bc60__testmultiplegenomes.RAST.CDS.3847 or Aliivibrio_sp._A16_bc60__testmultiplegenomes.RAST.CDS.3951 or Aliivibrio_sp._A16_bc60__testmultiplegenomes.RAST.CDS.3872 or Aliivibrio_sp._A16_bc60__testmultiplegenomes.RAST.CDS.3890 or Aliivibrio_sp._A16_bc60__testmultiplegenomes.RAST.CDS.1691) | -
ATP:N-acetyl-L-glutamate 5-phosphotransferase | ATP + N-Acetyl-L-glutamate <=> ADP + n-acetylglutamyl-phosphate | cytosol_0 | 2.7.2.8 | Aliivibrio_sp._A16_bc60__testmultiplegenomes.RAST.CDS.344 | -
N acetyl L glutamate 5 semialdehyde NADP plus 5 oxidoreductase phosphrylating | NADPH + H+ + n-acetylglutamyl-phosphate => NADP + Phosphate + 2-Acetamido-5-oxopentanoate | cytosol_0 | 1.2.1.38 | Aliivibrio_sp._A16_bc60__testmultiplegenomes.RAST.CDS.345 | -
N-succinyl-L-glutamate amidohydrolase | H2O + N-Succinyl-L-glutamate <=> L-Glutamate + Succinate | cytosol_0 | 3.5.1.96 | Aliivibrio_sp._A16_bc60__testmultiplegenomes.RAST.CDS.1866 | -
N-succinyl-L-glutamate 5-semialdehyde:NAD+ oxidoreductase | H2O + NAD + N-Succinyl-L-glutamate 5-semialdehyde => NADH + 2 H+ + N-Succinyl-L-glutamate | cytosol_0 | 1.2.1.-, 1.2.1.71 | Aliivibrio_sp._A16_bc60__testmultiplegenomes.RAST.CDS.320 | -
4-Aminobutyraldehyde:NAD+ oxidoreductase | H2O + NADP + 4-Aminobutanal => NADPH + 2 H+ + GABA | cytosol_0 | 1.2.1.3 | Aliivibrio_sp._A16_bc60__testmultiplegenomes.RAST.CDS.1727 or Aliivibrio_sp._A16_bc60__testmultiplegenomes.RAST.CDS.2457 | -
4-aminobutanal:NAD+ 1-oxidoreductase | H2O + NAD + 4-Aminobutanal => NADH + 2 H+ + GABA | cytosol_0 | 1.2.1.-, 1.2.1.19, 1.2.1.3 | Aliivibrio_sp._A16_bc60__testmultiplegenomes.RAST.CDS.2457 or Aliivibrio_sp._A16_bc60__testmultiplegenomes.RAST.CDS.1727 | -

Subsystem: Arginine and proline metabolism